One subsystem of Gut microbiome atlas model msp_0456, a genome-scale metabolic model of unclassified Gemmiger (metagenomic species pangenome msp_0456): 6 reactions.
The model file names no subsystems; reactions are grouped by the subsystem or pathway that their identifiers have in BiGG, VMH, KEGG or MetaCyc, so a group may be only a fragment of its pathway.

1. Malonyl-CoA:pyruvate carboxyltransferase, EC 2.1.3.1
   Pyruvate + Malonyl-CoA ⇌ Acetyl-CoA + Oxaloacetate  (cytosol)

2. Glycerone-phosphate phospho-lyase, EC 4.2.3.3
   Glycerone-phosphate → Phosphate + H+ + 2-Oxopropanal  (cytosol)

3. Propane-1,2-diol:NAD+ oxidoreductase, EC 1.1.1.77
   NADH + H+ + L-Lactaldehyde → NAD + 1,2-Propanediol  (cytosol)

4. Acetyl-CoA:formate C-acetyltransferase, EC 2.3.1.54
   CoA + 2-Oxobutyrate → Formate + Propionyl-CoA  (cytosol)

5. acetyl-CoA:phosphate acetyltransferase, EC 2.3.1.8
   Phosphate + H+ + Propionyl-CoA ⇌ CoA + Propionyl phosphate  (cytosol)

6. ATP:acetate phosphotransferase, EC 2.7.2.1, 2.7.2.15
   ADP + Propionyl phosphate → ATP + H+ + Propionate  (cytosol)

Subsystem: Propanoate metabolism